KBase model GCF_000263735.1: One carbon pool by folate
Organism: Pyrococcus sp. ST04
3 reactions.
The model file names no subsystems; reactions are grouped by the subsystem or pathway that their identifiers have in BiGG, VMH, KEGG or MetaCyc, so a group may be only a fragment of its pathway.

reaction | equation | compartment | EC | gene rule | PMID
rxn04954_c0: 5-methyltetrahydrofolate:NAD+ oxidoreductase | NADH + H+ + 5-10-Methylenetetrahydrofolate -> NAD + 5-Methyltetrahydrofolate | cytosol | 1.5.1.20 | - | -
rxn00686_c0: 5,6,7,8-Tetrahydrofolate:NADP+ oxidoreductase | NADPH + H+ + Dihydrofolate -> NADP + Tetrahydrofolate | cytosol | 1.5.1.3 | - | -
rxn00688_c0: 10-formyltetrahydrofolate:NADP+ oxidoreductase | NADPH + CO2 + H+ + Tetrahydrofolate -> H2O + NADP + 10-Formyltetrahydrofolate | cytosol | 1.5.1.6 | - | -